Pathway: Primary bile acid biosynthesis - Taeniopygia guttata (zebra finch)
KEGG pathway tgu00120
Organism: Taeniopygia guttata (zebra finch) (Eukaryotes > Animals > Birds > Passeriformes)
Projected from a reference pathway through KEGG orthologs, so not all of it need apply to this organism.
Class: Metabolism > Lipid metabolism

Bile acids are steroid carboxylic acids derived from cholesterol in vertebrates. The primary bile acids, cholic acid and chenodeoxycholic acid, are synthesized in the liver and conjugated with taurine or glycine before secretion via bile into the intestine. The conversion from cholesterol to cholic and chenodeoxycholic acids involves four steps: 1) the initiation of synthesis by 7alpha-hydroxylation of sterol precursors, 2) further modifications to the ring structures, 3) side-chain oxidation and shortening (cleavage) by three carbons, and 4) conjugation of the bile acid with taurine or glycine.

beta-Oxidation, peroxisome, tri/dihydroxycholestanoyl-CoA => choloyl/chenodeoxycholoyl-CoA (module M00862, complete in this genome):
1. (25S)-3alpha,7alpha,12alpha-Trihydroxy-5beta-cholestan-26-oyl-CoA => (24E)-3alpha,7alpha,12alpha-Trihydroxy-5beta-cholest-24-enoyl-CoA. (25S)-3alpha,7alpha,12alpha-Trihydroxy-5beta-cholestan-26-oyl-CoA + Acceptor <=> (24E)-3alpha,7alpha,12alpha-Trihydroxy-5beta-cholest-24-enoyl-CoA + Reduced acceptor (R08735, EC 1.17.99.3). Catalysed by 3alpha,7alpha,12alpha-trihydroxy-5beta-cholestanoyl-CoA 24-hydroxylase: ACOX2 (100228411).
2. (24E)-3alpha,7alpha,12alpha-Trihydroxy-5beta-cholest-24-enoyl-CoA => (24R,25R)-3alpha,7alpha,12alpha,24-Tetrahydroxy-5beta-cholestanoyl-CoA. (24R,25R)-3alpha,7alpha,12alpha,24-Tetrahydroxy-5beta-cholestanoyl-CoA <=> (24E)-3alpha,7alpha,12alpha-Trihydroxy-5beta-cholest-24-enoyl-CoA + H2O (R04813, EC 4.2.1.107). Catalysed by (3R)-3-hydroxyacyl-CoA dehydrogenase / 3a,7a,12a-trihydroxy-5b-cholest-24-enoyl-CoA hydratase / enoyl-CoA hydratase 2: HSD17B4 (100218226).
3. (24R,25R)-3alpha,7alpha,12alpha,24-Tetrahydroxy-5beta-cholestanoyl-CoA => 3alpha,7alpha,12alpha-Trihydroxy-5beta-24-oxocholestanoyl-CoA. (24R,25R)-3alpha,7alpha,12alpha,24-Tetrahydroxy-5beta-cholestanoyl-CoA + NAD+ <=> 3alpha,7alpha,12alpha-Trihydroxy-5beta-24-oxocholestanoyl-CoA + NADH + H+ (R04812, EC 1.1.1.-). Catalysed by (3R)-3-hydroxyacyl-CoA dehydrogenase / 3a,7a,12a-trihydroxy-5b-cholest-24-enoyl-CoA hydratase / enoyl-CoA hydratase 2: HSD17B4.
4. 3alpha,7alpha,12alpha-Trihydroxy-5beta-24-oxocholestanoyl-CoA => Choloyl-CoA. Propanoyl-CoA + Choloyl-CoA <=> CoA + 3alpha,7alpha,12alpha-Trihydroxy-5beta-24-oxocholestanoyl-CoA (R03719, EC 2.3.1.176). Catalysed by sterol carrier protein 2: SCP2 (100218387).
5. New starting compound: (25S)-3alpha,7alpha-Dihydroxy-5beta-cholestanoyl-CoA => (24E)-3alpha,7alpha-Dihydroxy-5beta-cholest-24-enoyl-CoA. (25S)-3alpha,7alpha-Dihydroxy-5beta-cholestanoyl-CoA + Acceptor <=> (24E)-3alpha,7alpha-Dihydroxy-5beta-cholest-24-enoyl-CoA + Reduced acceptor (R08740, EC 1.17.99.3). Catalysed by 3alpha,7alpha,12alpha-trihydroxy-5beta-cholestanoyl-CoA 24-hydroxylase: ACOX2.
6. (24E)-3alpha,7alpha-Dihydroxy-5beta-cholest-24-enoyl-CoA => (24R,25R)-3alpha,7alpha,24-Trihydroxy-5beta-cholestanoyl-CoA. (24E)-3alpha,7alpha-Dihydroxy-5beta-cholest-24-enoyl-CoA + H2O <=> (24R,25R)-3alpha,7alpha,24-Trihydroxy-5beta-cholestanoyl-CoA (R04809, EC 4.2.1.107). Catalysed by (3R)-3-hydroxyacyl-CoA dehydrogenase / 3a,7a,12a-trihydroxy-5b-cholest-24-enoyl-CoA hydratase / enoyl-CoA hydratase 2: HSD17B4.
7. (24R,25R)-3alpha,7alpha,24-Trihydroxy-5beta-cholestanoyl-CoA => 3alpha,7alpha-Dihydroxy-5beta-24-oxocholestanoyl-CoA. (24R,25R)-3alpha,7alpha,24-Trihydroxy-5beta-cholestanoyl-CoA + NAD+ <=> 3alpha,7alpha-Dihydroxy-5beta-24-oxocholestanoyl-CoA + NADH + H+ (R04810, EC 1.1.1.-). Catalysed by (3R)-3-hydroxyacyl-CoA dehydrogenase / 3a,7a,12a-trihydroxy-5b-cholest-24-enoyl-CoA hydratase / enoyl-CoA hydratase 2: HSD17B4.
8. 3alpha,7alpha-Dihydroxy-5beta-24-oxocholestanoyl-CoA => Chenodeoxycholoyl-CoA. Propanoyl-CoA + Chenodeoxycholoyl-CoA <=> CoA + 3alpha,7alpha-Dihydroxy-5beta-24-oxocholestanoyl-CoA (R04811, EC 2.3.1.176). Catalysed by sterol carrier protein 2: SCP2.

Bile acid biosynthesis, cholesterol => cholate/chenodeoxycholate (module M00104, partly present):
1. Cholesterol => 7alpha-Hydroxycholesterol. Cholesterol + Oxygen + [Reduced NADPH---hemoprotein reductase] <=> 7alpha-Hydroxycholesterol + [Oxidized NADPH---hemoprotein reductase] + H2O (R01463, EC 1.14.14.23). Catalysed by cholesterol 7alpha-monooxygenase: CYP7A1 (100225999).
2. 7alpha-Hydroxycholesterol => 7alpha-Hydroxycholest-4-en-3-one. 7alpha-Hydroxycholesterol + NAD+ <=> 7alpha-Hydroxycholest-4-en-3-one + NADH + H+ (R04263, EC 1.1.1.181). Catalysed by cholest-5-ene-3beta,7alpha-diol 3beta-dehydrogenase: HSD3B7 (115497474).
3. 7alpha-Hydroxycholest-4-en-3-one => 4-Cholesten-7alpha,12alpha-diol-3-one. 7alpha-Hydroxycholest-4-en-3-one + [Reduced NADPH---hemoprotein reductase] + Oxygen <=> 4-Cholesten-7alpha,12alpha-diol-3-one + [Oxidized NADPH---hemoprotein reductase] + H2O (R04826, EC 1.14.14.139). Catalysed by sterol 12-alpha-hydroxylase: CYP8B1 (100217899).
4. 4-Cholesten-7alpha,12alpha-diol-3-one => 7alpha,12alpha-Dihydroxy-5beta-cholestan-3-one. 7alpha,12alpha-Dihydroxy-5beta-cholestan-3-one + NADP+ <=> 4-Cholesten-7alpha,12alpha-diol-3-one + NADPH + H+ (R04823, EC 1.3.1.3). Catalysed by 3-oxo-5-beta-steroid 4-dehydrogenase: AKR1D1 (100228769).
5. 7alpha,12alpha-Dihydroxy-5beta-cholestan-3-one => 3alpha,7alpha,12alpha-Trihydroxy-5beta-cholestane. Reaction R04824 or R04825. No gene is listed for this step.
6. 3alpha,7alpha,12alpha-Trihydroxy-5beta-cholestane => 3alpha,7alpha,12alpha,26-Tetrahydroxy-5beta-cholestane. 3alpha,7alpha,12alpha-Trihydroxy-5beta-cholestane + Oxygen + 2 H+ + 2 Reduced adrenal ferredoxin <=> 3alpha,7alpha,12alpha,26-Tetrahydroxy-5beta-cholestane + H2O + 2 Oxidized adrenal ferredoxin (R04807, EC 1.14.15.15). Catalysed by cholestanetriol 26-monooxygenase: CYP27A1 (100232323).
7. 3alpha,7alpha,12alpha,26-Tetrahydroxy-5beta-cholestane <=> 3alpha,7alpha,12alpha-Trihydroxy-5beta-cholestan-26-al (R08759, EC 1.14.15.15). Catalysed by cholestanetriol 26-monooxygenase: CYP27A1.
8. 3alpha,7alpha,12alpha-Trihydroxy-5beta-cholestan-26-al => 3alpha,7alpha,12alpha-Trihydroxy-5beta-cholestanoate. 3alpha,7alpha,12alpha-Trihydroxy-5beta-cholestan-26-al + Oxygen + 2 H+ + 2 Reduced adrenal ferredoxin <=> 3alpha,7alpha,12alpha-Trihydroxy-5beta-cholestanoate + H2O + 2 Oxidized adrenal ferredoxin (R08761, EC 1.14.15.15). Catalysed by cholestanetriol 26-monooxygenase: CYP27A1.
9. 3alpha,7alpha,12alpha-Trihydroxy-5beta-cholestanoate => (25R)-3alpha,7alpha,12alpha-Trihydroxy-5beta-cholestan-26-oyl-CoA. Reaction R08733. No gene is listed for this step.
10. (25R)-3alpha,7alpha,12alpha-Trihydroxy-5beta-cholestan-26-oyl-CoA <=> (25S)-3alpha,7alpha,12alpha-Trihydroxy-5beta-cholestan-26-oyl-CoA (R08734, EC 5.1.99.4). Catalysed by alpha-methylacyl-CoA racemase: AMACR (100217501).
11. (25S)-3alpha,7alpha,12alpha-Trihydroxy-5beta-cholestan-26-oyl-CoA => (24E)-3alpha,7alpha,12alpha-Trihydroxy-5beta-cholest-24-enoyl-CoA. Reaction R08735 (ACOX2), as in step 1 of module M00862.
12. (24E)-3alpha,7alpha,12alpha-Trihydroxy-5beta-cholest-24-enoyl-CoA => (24R,25R)-3alpha,7alpha,12alpha,24-Tetrahydroxy-5beta-cholestanoyl-CoA. Reaction R04813 (HSD17B4), as in step 2 of module M00862.
13. (24R,25R)-3alpha,7alpha,12alpha,24-Tetrahydroxy-5beta-cholestanoyl-CoA => 3alpha,7alpha,12alpha-Trihydroxy-5beta-24-oxocholestanoyl-CoA. Reaction R04812 (HSD17B4), as in step 3 of module M00862.
14. 3alpha,7alpha,12alpha-Trihydroxy-5beta-24-oxocholestanoyl-CoA => Choloyl-CoA. Reaction R03719 (SCP2), as in step 4 of module M00862.
15. Choloyl-CoA => Cholic acid. Choloyl-CoA + H2O <=> Cholic acid + CoA (R07296, EC 3.1.2.27). Catalysed by bile acid-CoA:amino acid N-acyltransferase: 115495423; acyl-CoA thioesterase 8: ACOT8 (100226822).
16. From the product of step 2: 7alpha-Hydroxycholest-4-en-3-one => 7alpha-Hydroxy-5beta-cholestan-3-one. 7alpha-Hydroxy-5beta-cholestan-3-one + NADP+ <=> 7alpha-Hydroxycholest-4-en-3-one + NADPH + H+ (R04817, EC 1.3.1.3). Catalysed by 3-oxo-5-beta-steroid 4-dehydrogenase: AKR1D1.
17. 7alpha-Hydroxy-5beta-cholestan-3-one => 3alpha,7alpha-Dihydroxy-5beta-cholestane. Reaction R04818 or R04819. No gene is listed for this step.
18. 3alpha,7alpha-Dihydroxy-5beta-cholestane => 3alpha,7alpha,26-Trihydroxy-5beta-cholestane. 3alpha,7alpha-Dihydroxy-5beta-cholestane + Oxygen + 2 H+ + 2 Reduced adrenal ferredoxin <=> 3alpha,7alpha,26-Trihydroxy-5beta-cholestane + H2O + 2 Oxidized adrenal ferredoxin (R04806, EC 1.14.15.15). Catalysed by cholestanetriol 26-monooxygenase: CYP27A1.
19. 3alpha,7alpha,26-Trihydroxy-5beta-cholestane <=> 3alpha,7alpha-Dihydroxy-5beta-cholestan-26-al (R08758, EC 1.14.15.15). Catalysed by cholestanetriol 26-monooxygenase: CYP27A1.
20. 3alpha,7alpha-Dihydroxy-5beta-cholestan-26-al => 3alpha,7alpha-Dihydroxy-5beta-cholestanate. 3alpha,7alpha-Dihydroxy-5beta-cholestan-26-al + Oxygen + 2 H+ + 2 Reduced adrenal ferredoxin <=> 3alpha,7alpha-Dihydroxy-5beta-cholestanate + H2O + 2 Oxidized adrenal ferredoxin (R08760, EC 1.14.15.15). Catalysed by cholestanetriol 26-monooxygenase: CYP27A1.
21. 3alpha,7alpha-Dihydroxy-5beta-cholestanate => (25R)-3alpha,7alpha-Dihydroxy-5beta-cholestanoyl-CoA. Reaction R08738. No gene is listed for this step.
22. (25R)-3alpha,7alpha-Dihydroxy-5beta-cholestanoyl-CoA <=> (25S)-3alpha,7alpha-Dihydroxy-5beta-cholestanoyl-CoA (R08739, EC 5.1.99.4). Catalysed by alpha-methylacyl-CoA racemase: AMACR.
23. (25S)-3alpha,7alpha-Dihydroxy-5beta-cholestanoyl-CoA => (24E)-3alpha,7alpha-Dihydroxy-5beta-cholest-24-enoyl-CoA. Reaction R08740 (ACOX2), as in step 5 of module M00862.
24. (24E)-3alpha,7alpha-Dihydroxy-5beta-cholest-24-enoyl-CoA => (24R,25R)-3alpha,7alpha,24-Trihydroxy-5beta-cholestanoyl-CoA. Reaction R04809 (HSD17B4), as in step 6 of module M00862.
25. (24R,25R)-3alpha,7alpha,24-Trihydroxy-5beta-cholestanoyl-CoA => 3alpha,7alpha-Dihydroxy-5beta-24-oxocholestanoyl-CoA. Reaction R04810 (HSD17B4), as in step 7 of module M00862.
26. 3alpha,7alpha-Dihydroxy-5beta-24-oxocholestanoyl-CoA => Chenodeoxycholoyl-CoA. Reaction R04811 (SCP2), as in step 8 of module M00862.
27. Chenodeoxycholoyl-CoA => Chenodeoxycholate. Chenodeoxycholate + CoA <=> Chenodeoxycholoyl-CoA + H2O (R03974, EC 3.1.2.27). Catalysed by bile acid-CoA:amino acid N-acyltransferase: 115495423; acyl-CoA thioesterase 8: ACOT8.

Conjugated bile acid biosynthesis, cholate => taurocholate/glycocholate (module M00106, partly present):
1. Cholic acid => Choloyl-CoA. Reaction R02794. No gene is listed for this step.
2. Choloyl-CoA => Taurocholate. Choloyl-CoA + Taurine <=> CoA + Taurocholate (R03720, EC 2.3.1.65). Catalysed by bile acid-CoA:amino acid N-acyltransferase: 115495423.
3. From the product of step 1: Choloyl-CoA => Glycocholate. Choloyl-CoA + Glycine <=> CoA + Glycocholate (R03718, EC 2.3.1.65). Catalysed by bile acid-CoA:amino acid N-acyltransferase: 115495423.

Further reactions:
  Cholesterol => Cerebrosterol. Cholesterol + [Reduced NADPH---hemoprotein reductase] + Oxygen <=> Cerebrosterol + [Oxidized NADPH---hemoprotein reductase] + H2O (R07207, EC 1.14.14.25). Catalysed by cholesterol 24-hydroxylase: CYP46A1 (100221970).
  Cerebrosterol => (24S)-Cholest-5-ene-3beta,7alpha,24-triol. Cerebrosterol + [Reduced NADPH---hemoprotein reductase] + Oxygen <=> (24S)-Cholest-5-ene-3beta,7alpha,24-triol + [Oxidized NADPH---hemoprotein reductase] + H2O (R07208, EC 1.14.14.26). Catalysed by 24-hydroxycholesterol 7alpha-hydroxylase: CYP39A1 (100225542).
  (24S)-Cholest-5-ene-3beta,7alpha,24-triol => 7alpha,24-Dihydroxy-4-cholesten-3-one. (24S)-Cholest-5-ene-3beta,7alpha,24-triol + NAD+ <=> 7alpha,24-Dihydroxy-4-cholesten-3-one + NADH + H+ (R08721, EC 1.1.1.181). Catalysed by cholest-5-ene-3beta,7alpha-diol 3beta-dehydrogenase: HSD3B7.
  Cholesterol => 25-Hydroxycholesterol. Cholesterol + Reduced acceptor + Oxygen <=> 25-Hydroxycholesterol + Acceptor + H2O (R07218, EC 1.14.99.38). Catalysed by cholesterol 25-hydroxylase: CH25H (100222744).
  25-Hydroxycholesterol => Cholest-5-ene-3beta,7alpha,25-triol. 25-Hydroxycholesterol + [Reduced NADPH---hemoprotein reductase] + Oxygen <=> Cholest-5-ene-3beta,7alpha,25-triol + [Oxidized NADPH---hemoprotein reductase] + H2O (R07209, EC 1.14.14.29). Catalysed by 25/26-hydroxycholesterol 7alpha-hydroxylase: CYP7B1 (100224987).
  Cholest-5-ene-3beta,7alpha,25-triol => 7alpha,25-Dihydroxy-4-cholesten-3-one. Cholest-5-ene-3beta,7alpha,25-triol + NAD+ <=> 7alpha,25-Dihydroxy-4-cholesten-3-one + NADH + H+ (R08723, EC 1.1.1.181). Catalysed by cholest-5-ene-3beta,7alpha-diol 3beta-dehydrogenase: HSD3B7.
  Cholesterol => Cholest-5-ene-3beta,26-diol. Cholesterol + Oxygen + 2 H+ + 2 Reduced adrenal ferredoxin <=> Cholest-5-ene-3beta,26-diol + H2O + 2 Oxidized adrenal ferredoxin (R08505, EC 1.14.15.15). Catalysed by cholestanetriol 26-monooxygenase: CYP27A1.
  Cholest-5-ene-3beta,26-diol => 7alpha,27-Dihydroxycholesterol. Cholest-5-ene-3beta,26-diol + [Reduced NADPH---hemoprotein reductase] + Oxygen <=> 7alpha,27-Dihydroxycholesterol + [Oxidized NADPH---hemoprotein reductase] + H2O (R07372, EC 1.14.14.23, 1.14.14.29). Catalysed by cholesterol 7alpha-monooxygenase: CYP7A1; 25/26-hydroxycholesterol 7alpha-hydroxylase: CYP7B1.
  7alpha,27-Dihydroxycholesterol => 7alpha,26-Dihydroxy-4-cholesten-3-one. 7alpha,27-Dihydroxycholesterol + NAD+ <=> 7alpha,26-Dihydroxy-4-cholesten-3-one + NADH + H+ (R08724, EC 1.1.1.181). Catalysed by cholest-5-ene-3beta,7alpha-diol 3beta-dehydrogenase: HSD3B7.
  3beta-Hydroxy-5-cholestenoate => 3beta,7alpha-Dihydroxy-5-cholestenoate. 3beta-Hydroxy-5-cholestenoate + Oxygen + NADPH + H+ <=> 3beta,7alpha-Dihydroxy-5-cholestenoate + NADP+ + H2O (R08727, EC 1.14.14.29). Catalysed by 25/26-hydroxycholesterol 7alpha-hydroxylase: CYP7B1.
  3beta,7alpha-Dihydroxy-5-cholestenoate => 7alpha-Hydroxy-3-oxo-4-cholestenoate. 3beta,7alpha-Dihydroxy-5-cholestenoate + NAD+ <=> 7alpha-Hydroxy-3-oxo-4-cholestenoate + NADH + H+ (R08728, EC 1.1.1.181). Catalysed by cholest-5-ene-3beta,7alpha-diol 3beta-dehydrogenase: HSD3B7.
  3alpha,7alpha-Dihydroxy-5beta-cholestane => 3alpha,7alpha,12alpha-Trihydroxy-5beta-cholestane. 3alpha,7alpha-Dihydroxy-5beta-cholestane + [Reduced NADPH---hemoprotein reductase] + Oxygen <=> 3alpha,7alpha,12alpha-Trihydroxy-5beta-cholestane + [Oxidized NADPH---hemoprotein reductase] + H2O (R07204, EC 1.14.14.139). Catalysed by sterol 12-alpha-hydroxylase: CYP8B1.
  Glycine + Chenodeoxycholoyl-CoA => Glycochenodeoxycholate. Chenodeoxycholoyl-CoA + Glycine <=> Glycochenodeoxycholate + CoA (R08744, EC 2.3.1.65). Catalysed by bile acid-CoA:amino acid N-acyltransferase: 115495423.
  Taurine + Chenodeoxycholoyl-CoA => Taurochenodeoxycholate. Chenodeoxycholoyl-CoA + Taurine <=> Taurochenodeoxycholate + CoA (R08745, EC 2.3.1.65). Catalysed by bile acid-CoA:amino acid N-acyltransferase: 115495423.

Modules complete in this genome:
  beta-Oxidation, peroxisome, tri/dihydroxycholestanoyl-CoA => choloyl/chenodeoxycholoyl-CoA (M00862)
